Ubiquinone biosynthesis in Anas zonorhyncha

Class: Cofactor biosynthesis. Proteins placed by automatic annotation (unreviewed entries).

Member: 2-methoxy-6-polyprenyl-1,4-benzoquinol methylase (EC 2.1.1.201). Genes: COQ5 (A0A8B9VF59)
  a 2-methoxy-6-(all-trans-polyprenyl)benzene-1,4-diol + S-adenosyl-L-methionine = a 5-methoxy-2-methyl-3-(all-trans-polyprenyl)benzene-1,4-diol + S-adenosyl-L-homocysteine + H(+) [RHEA:28286]
Member: 3-demethylubiquinol 3-O-methyltransferase (EC 2.1.1.64); polyprenyldihydroxybenzoate methyltransferase (EC 2.1.1.114). Genes: COQ3 (A0A8B9VAP0)
  a 3-demethylubiquinol + S-adenosyl-L-methionine = a ubiquinol + S-adenosyl-L-homocysteine + H(+) [RHEA:44380]
  a 3-demethylubiquinone + S-adenosyl-L-methionine = a ubiquinone + S-adenosyl-L-homocysteine [RHEA:81215]
  a 3,4-dihydroxy-5-(all-trans-polyprenyl)benzoate + S-adenosyl-L-methionine = a 4-hydroxy-3-methoxy-5-(all-trans-polyprenyl)benzoate + S-adenosyl-L-homocysteine + H(+) [RHEA:44452]
Member: 4-hydroxybenzoate polyprenyltransferase (EC 2.5.1.39). Genes: COQ2 (A0A8B9ZWU4)
  an all-trans-polyprenyl diphosphate + 4-hydroxybenzoate = a 4-hydroxy-3-(all-trans-polyprenyl)benzoate + diphosphate [RHEA:44504]
Member: 4-hydroxybenzoate polyprenyltransferase (EC 2.5.1.39). Genes: COQ2 (A0A8B9VBM0)
  an all-trans-polyprenyl diphosphate + 4-hydroxybenzoate = a 4-hydroxy-3-(all-trans-polyprenyl)benzoate + diphosphate [RHEA:44504]
  all-trans-decaprenyl diphosphate + 4-hydroxybenzoate = 4-hydroxy-3-(all-trans-decaprenyl)benzoate + diphosphate [RHEA:44564]
  all-trans-nonaprenyl diphosphate + 4-hydroxybenzoate = 4-hydroxy-3-(all-trans-nonaprenyl)benzoate + diphosphate [RHEA:17709]
Member: 4-hydroxybenzoate polyprenyltransferase (EC 2.5.1.39). Genes: ENSAZOG00000007927.1 (A0A8B9URL1), ENSAZOG00000009626.1 (A0A8B9ZTF9)
  all-trans-decaprenyl diphosphate + 4-hydroxybenzoate = 4-hydroxy-3-(all-trans-decaprenyl)benzoate + diphosphate [RHEA:44564]
  menadiol + (2E,6E,10E)-geranylgeranyl diphosphate = menaquinol-4 + diphosphate [RHEA:74083]
Member: 3-demethoxyubiquinol 3-hydroxylase (EC 1.14.99.60). Genes: COQ7 (A0A8B9USZ5)
  a 5-methoxy-2-methyl-3-(all-trans-polyprenyl)benzene-1,4-diol + AH2 + O2 = a 3-demethylubiquinol + A + H2O [RHEA:50908]
Member: 4-hydroxy-3-methoxy-5-polyprenylbenzoate decarboxylase (EC 4.1.1.130). Genes: COQ4 (A0A8B9VMX0)
  a 4-hydroxy-3-methoxy-5-(all-trans-polyprenyl)benzoate + H(+) = a 2-methoxy-6-(all-trans-polyprenyl)phenol + CO2 [RHEA:81179]
Member: 2-methoxy-6-polyprenylphenol 4-hydroxylase (EC 1.14.15.46); 4-hydroxy-3-polyprenylbenzoate 5-hydroxylase (EC 1.14.15.45). Genes: COQ6 (A0A8B9U9L7)
  a 2-methoxy-6-(all-trans-polyprenyl)phenol + 2 reduced [2Fe-2S]-[ferredoxin] + O2 + 2 H(+) = a 2-methoxy-6-(all-trans-polyprenyl)benzene-1,4-diol + 2 oxidized [2Fe-2S]-[ferredoxin] + H2O [RHEA:81183]
  a 4-hydroxy-3-(all-trans-polyprenyl)benzoate + 2 reduced [2Fe-2S]-[ferredoxin] + O2 + 2 H(+) = a 3,4-dihydroxy-5-(all-trans-polyprenyl)benzoate + 2 oxidized [2Fe-2S]-[ferredoxin] + H2O [RHEA:81195]
Other members. Genes: ENSAZOG00000008654.1 (A0A8B9US84), ENSAZOG00000012785.1 (A0A8B9VCV1)
